Pathway: Arginine and proline metabolism - Ruminococcus gauvreauii
KEGG pathway rgv00330
Organism: Ruminococcus gauvreauii (Prokaryotes > Bacteria > Clostridia > Ruminococcus)
Derived from the reference map by orthology, which does not show that the pathway is active here.
Class: Metabolism > Amino acid metabolism

Proline biosynthesis, glutamate => proline (module M00015, complete in this genome)
Step 1: L-Glutamate => L-Glutamyl 5-phosphate. ATP + L-Glutamate <=> ADP + L-Glutamyl 5-phosphate (R00239, EC 2.7.2.11). Catalysed by glutamate 5-kinase: proB (NQ502_19170).
Step 2: L-Glutamyl 5-phosphate => L-Glutamate 5-semialdehyde. L-Glutamate 5-semialdehyde + Orthophosphate + NADP+ <=> L-Glutamyl 5-phosphate + NADPH + H+ (R03313, EC 1.2.1.41). Catalysed by glutamate-5-semialdehyde dehydrogenase: NQ502_19155.
Step 3: L-Glutamate 5-semialdehyde <=> (S)-1-Pyrroline-5-carboxylate. L-Glutamate 5-semialdehyde <=> (S)-1-Pyrroline-5-carboxylate + H2O (R03314). Non-enzymatic.
Step 4: (S)-1-Pyrroline-5-carboxylate <=> L-Proline. L-Proline + NADP+ <=> (S)-1-Pyrroline-5-carboxylate + NADPH + H+ (R01251, EC 1.5.1.2). Catalysed by pyrroline-5-carboxylate reductase: proC (NQ502_06095).

Polyamine biosynthesis, arginine => agmatine => putrescine => spermidine (module M00133, partly present)
Step 1: L-Arginine => Agmatine. L-Arginine <=> Agmatine + CO2 (R00566, EC 4.1.1.19). Catalysed by arginine decarboxylase: NQ502_02440, NQ502_03665.
Step 2: Agmatine => Putrescine. Reaction R01157. No gene is listed for this step.
Step 3: New starting compound: S-Adenosyl-L-methionine => S-Adenosylmethioninamine. Reaction R00178. No gene is listed for this step.
Step 4: S-Adenosylmethioninamine + Putrescine => Spermidine. S-Adenosylmethioninamine + Putrescine <=> 5'-Methylthioadenosine + Spermidine (R01920, EC 2.5.1.16). Catalysed by spermidine synthase: speE (NQ502_03660).

Further reactions
- N4-Acetylaminobutanal => 4-Acetamidobutanoate. N4-Acetylaminobutanal + NAD+ + H2O <=> 4-Acetamidobutanoate + NADH + H+ (R05050, EC 1.2.1.3). Catalysed by aldehyde dehydrogenase (NAD+): NQ502_14925.
- (S)-1-Pyrroline-5-carboxylate <=> L-Proline. L-Proline + NAD+ <=> (S)-1-Pyrroline-5-carboxylate + NADH + H+ (R01248, EC 1.5.1.2). Catalysed by pyrroline-5-carboxylate reductase: proC.
- Agmatine => N-Carbamoylputrescine. Agmatine + H2O <=> N-Carbamoylputrescine + Ammonia (R01416, EC 3.5.3.12). Catalysed by agmatine deiminase: aguA (NQ502_03645).
- N-Carbamoylputrescine => Putrescine. N-Carbamoylputrescine + H2O <=> Putrescine + CO2 + Ammonia (R01152, EC 3.5.1.53). Catalysed by N-carbamoylputrescine amidase: aguB (NQ502_03640).
- 4-Aminobutyraldehyde => 4-Aminobutanoate. 4-Aminobutyraldehyde + NADP+ + H2O <=> 4-Aminobutanoate + NADPH + H+ (R01986, EC 1.2.1.3). Catalysed by aldehyde dehydrogenase (NAD+): NQ502_14925.
- 4-Aminobutyraldehyde => 4-Aminobutanoate. 4-Aminobutyraldehyde + NAD+ + H2O <=> 4-Aminobutanoate + NADH + H+ (R02549, EC 1.2.1.3). Catalysed by aldehyde dehydrogenase (NAD+): NQ502_14925.
- Agmatine => N1-[(S)-3-amino-3-carboxypropyl]agmatine. N1-[(S)-3-amino-3-carboxypropyl]agmatine + NADP+ + H2O <=> Agmatine + L-Aspartate 4-semialdehyde + NADPH + H+ (R13291, EC 1.5.1.55). Catalysed by carboxyaminopropylagmatine dehydrogenase: NQ502_03655.
- N1-[(S)-3-amino-3-carboxypropyl]agmatine => N1-(3-Aminopropyl)agmatine. N1-[(S)-3-amino-3-carboxypropyl]agmatine <=> N1-(3-Aminopropyl)agmatine + CO2 (R13284, EC 4.1.1.127). Catalysed by carboxyaminopropylagmatine decarboxylase: nspC (NQ502_03650).
- L-1-Pyrroline-3-hydroxy-5-carboxylate => Hydroxyproline. Hydroxyproline + NAD+ <=> L-1-Pyrroline-3-hydroxy-5-carboxylate + NADH + H+ (R03291, EC 1.5.1.2). Catalysed by pyrroline-5-carboxylate reductase: proC.
- L-1-Pyrroline-3-hydroxy-5-carboxylate => Hydroxyproline. Hydroxyproline + NADP+ <=> L-1-Pyrroline-3-hydroxy-5-carboxylate + NADPH + H+ (R03293, EC 1.5.1.2). Catalysed by pyrroline-5-carboxylate reductase: proC.
- L-erythro-4-Hydroxyglutamate => (4R)-4-Hydroxy-2-oxoglutarate. L-erythro-4-Hydroxyglutamate + 2-Oxoglutarate <=> (4R)-4-Hydroxy-2-oxoglutarate + L-Glutamate (R05052, EC 2.6.1.1). Catalysed by aspartate aminotransferase: NQ502_18095.
- L-erythro-4-Hydroxyglutamate => (4R)-4-Hydroxy-2-oxoglutarate. D-Aspartate + (4R)-4-Hydroxy-2-oxoglutarate <=> Oxaloacetate + L-erythro-4-Hydroxyglutamate (R05053, EC 2.6.1.21). Catalysed by D-alanine transaminase: NQ502_06370.

Modules complete in this genome
- Proline biosynthesis, glutamate => proline (M00015)
